Peroxisomal carnitine O-octanoyltransferase (Choline O-acetyltransferase, cha-1, UniProt P32756)

Organism: Caenorhabditis elegans
EC: 2.3.1.6

Function
Catalyzes the reversible synthesis of acetylcholine (ACh) from acetyl CoA and choline at cholinergic synapses (By similarity). Required in SIA sublateral cholinergic motor neurons for a left-right turning behavior that occurs during the lethargus phase of the normal sleep process called "flipping" (PubMed:28244369). During "flipping" animals rotate 180 degrees about their longitudinal axis (PubMed:28244369).

Reactions catalysed
Lauroyl-CoA => Coenzyme A + Dodecanoic acid